# KCNAB2
Organism: Homo sapiens

Predicted complexes listed under this subunit:
KCNA6, KCNAB2, KCNAB1 [hu.MAP3]
KCNA2, KCNAB2, KCNAB1 [hu.MAP3]
KCNAB2, KCNAB1 [hu.MAP, hu.MAP3]
KCNAB3, KCNAB2, KCNAB1 [hu.MAP2, hu.MAP3]